Solute transport > carrier-mediated transport > MOP superfamily > lipid-linked oligosaccharide transporter (RFT)
Chenopodium quinoa, MapMan bin assignment (MapMan store resource 546)

Identifier: 24.2.4.2
Parent bin: Solute transport > carrier-mediated transport > MOP superfamily

Genes assigned to this bin (2):
- aur62009833-ra
- aur62038145-ra
